EMBL GEMs Pseudomonas zeshuii KACC 15471: Transport, extracellular
Organism: Pseudomonas zeshuii KACC 15471
48 reactions and 41 genes.
The model file names no subsystems; reactions are grouped by the subsystem or pathway that their identifiers have in BiGG, VMH, KEGG or MetaCyc, so a group may be only a fragment of its pathway.

1. 4 aminobutyrate reversible transport in via proton symport
   4-Aminobutanoate [extracellular space] + H+ [extracellular space] ⇌ 4-Aminobutanoate [cytosol] + H+ [cytosol]
   Genes: WP_010798818.1

2. Acetoacetate transport via proton symport
   Acetoacetate [extracellular space] + H+ [extracellular space] ⇌ Acetoacetate [cytosol] + H+ [cytosol]
   Genes: WP_010798709.1

3. Acetaldehyde reversible transport
   Acetaldehyde [extracellular space] ⇌ Acetaldehyde [cytosol]
   Genes: none (spontaneous)

4. Adenine transport in via proton symport
   Adenine [extracellular space] + H+ [extracellular space] → Adenine [cytosol] + H+ [cytosol]
   Genes: WP_010794761.1 or WP_010795568.1

5. 2 oxoglutarate reversible transport via symport
   2-Oxoglutarate [extracellular space] + H+ [extracellular space] ⇌ 2-Oxoglutarate [cytosol] + H+ [cytosol]
   Genes: WP_010799118.1

6. L alanine reversible transport via proton symport
   L-Alanine [extracellular space] + H+ [extracellular space] ⇌ L-Alanine [cytosol] + H+ [cytosol]
   Genes: WP_010795884.1 or WP_010796299.1

7. Alanine-Sodium symporter
   L-Alanine [extracellular space] + Sodium [extracellular space] → L-Alanine [cytosol] + Sodium [cytosol]
   Genes: WP_010795884.1

8. L arganine reversible transport via proton symport
   L-Arginine [extracellular space] + H+ [extracellular space] → L-Arginine [cytosol] + H+ [cytosol]
   Genes: WP_010794982.1 or WP_010795936.1

9. Aspartate transport via proton symport (2 H)
   L-Aspartate [extracellular space] + 2 H+ [extracellular space] → L-Aspartate [cytosol] + 2 H+ [cytosol]
   Genes: WP_010794754.1

10. Butyrate transport via proton symport, reversible
   Butyrate (n-C4:0) [extracellular space] + H+ [extracellular space] ⇌ Butyrate (n-C4:0) [cytosol] + H+ [cytosol]
   Genes: WP_010798709.1

11. Benzoate transport (diffusion)
   Benzoate [extracellular space] ⇌ Benzoate [cytosol]
   Genes: none (spontaneous)

12. Choline transport via proton symport
   Choline [extracellular space] + H+ [extracellular space] ⇌ Choline [cytosol] + H+ [cytosol]
   Genes: WP_010797139.1

13. CO2 transporter via diffusion
   CO2 [extracellular space] ⇌ CO2 [cytosol]
   Genes: none (spontaneous)

14. Deoxyadenosine transport in via proton symport
   Deoxyadenosine [extracellular space] + H+ [extracellular space] → Deoxyadenosine [cytosol] + H+ [cytosol]
   Genes: WP_010796838.1

15. Deoxycytidine transport in via proton symport
   Deoxycytidine [extracellular space] + H+ [extracellular space] → Deoxycytidine [cytosol] + H+ [cytosol]
   Genes: WP_010796838.1

16. D lactate transport via proton symport
   H+ [extracellular space] + D-Lactate [extracellular space] ⇌ H+ [cytosol] + D-Lactate [cytosol]
   Genes: WP_073449603.1

17. Deoxyuridine transport in via proton symport
   Deoxyuridine [extracellular space] + H+ [extracellular space] → Deoxyuridine [cytosol] + H+ [cytosol]
   Genes: WP_010796838.1

18. L-fucose transport via proton symport
   L-Fucose [extracellular space] + H+ [extracellular space] ⇌ L-Fucose [cytosol] + H+ [cytosol]
   Genes: WP_010797499.1

19. Fumarate transport via proton symport (2 H)
   Fumarate [extracellular space] + 2 H+ [extracellular space] → Fumarate [cytosol] + 2 H+ [cytosol]
   Genes: WP_010794754.1

20. D-glucose transport in via proton symport
   D-Glucose [extracellular space] + H+ [extracellular space] → D-Glucose [cytosol] + H+ [cytosol]
   Genes: WP_010796249.1 or WP_010797835.1

21. Glyceraldehyde facilitated diffusion
   D-Glyceraldehyde [extracellular space] ⇌ D-Glyceraldehyde [cytosol]
   Genes: WP_010795092.1

22. Glycolate transport via proton symport, reversible
   Glycolate [extracellular space] + H+ [extracellular space] ⇌ Glycolate [cytosol] + H+ [cytosol]
   Genes: WP_010798609.1 or WP_073449603.1

23. Glycerol transport via channel
   Glycerol [cytosol] ⇌ Glycerol [extracellular space]
   Genes: WP_010795092.1

24. Glycine reversible transport via proton symport
   Glycine [extracellular space] + H+ [extracellular space] ⇌ Glycine [cytosol] + H+ [cytosol]
   Genes: WP_010795884.1

25. Guanine reversible transport via proton symport
   Guanine [extracellular space] + H+ [extracellular space] → Guanine [cytosol] + H+ [cytosol]
   Genes: WP_010794761.1 or WP_010795568.1

26. H2O transport via diffusion
   H2O [extracellular space] ⇌ H2O [cytosol]
   Genes: none (spontaneous)

27. H2St
   Hydrogen sulfide [extracellular space] ⇌ Hydrogen sulfide [cytosol]
   Genes: none (spontaneous)

28. Potassium reversible transport  via proton symport
   H+ [extracellular space] + Potassium [extracellular space] → H+ [cytosol] + Potassium [cytosol]
   Genes: WP_010795063.1 or WP_010798775.1 or WP_083603075.1

29. Lactose transport via proton symport
   H+ [extracellular space] + Lactose [extracellular space] ⇌ H+ [cytosol] + Lactose [cytosol]

30. L lactate reversible transport via proton symport
   H+ [extracellular space] + L-Lactate [extracellular space] ⇌ H+ [cytosol] + L-Lactate [cytosol]
   Genes: WP_010798609.1 or WP_073449603.1

31. L lysine reversible transport via proton symport
   H+ [extracellular space] + L-Lysine [extracellular space] → H+ [cytosol] + L-Lysine [cytosol]
   Genes: WP_010797895.1

32. Malate transport via proton symport (2 H)
   2 H+ [extracellular space] + L-Malate [extracellular space] → 2 H+ [cytosol] + L-Malate [cytosol]
   Genes: WP_010794754.1

33. Sodium proton antiporter  HNA is 11
   Sodium [cytosol] + H+ [extracellular space] → H+ [cytosol] + Sodium [extracellular space]
   Genes: WP_010795504.1 or WP_010797045.1 or WP_010799052.1 or WP_010799053.1 or WP_010799054.1 or WP_010799055.1 or WP_010799056.1 or WP_037030524.1 or WP_073449965.1 or WP_083603249.1

34. Sodium proton antiporter (H:NA is 1.5)
   2 Sodium [cytosol] + 3 H+ [extracellular space] → 3 H+ [cytosol] + 2 Sodium [extracellular space]
   Genes: WP_010796496.1

35. Ammonia reversible transport
   Ammonium [extracellular space] ⇌ Ammonium [cytosol]
   Genes: none (spontaneous)

36. NO transport (diffusion)
   Nitric oxide [extracellular space] ⇌ Nitric oxide [cytosol]

37. O2 transport  diffusion
   O2 [extracellular space] ⇌ O2 [cytosol]
   Genes: none (spontaneous)

38. Phosphate reversible transport via symport
   H+ [extracellular space] + Phosphate [extracellular space] ⇌ H+ [cytosol] + Phosphate [cytosol]
   Genes: WP_010798474.1

39. L proline reversible transport via proton symport
   H+ [extracellular space] + L-Proline [extracellular space] ⇌ H+ [cytosol] + L-Proline [cytosol]
   Genes: WP_010794763.1 or WP_073449683.1

40. Na+/Proline-L symporter
   Sodium [extracellular space] + L-Proline [extracellular space] → Sodium [cytosol] + L-Proline [cytosol]
   Genes: WP_010794763.1 or WP_010797651.1

41. Putrescine/ornithine antiporter
   Ornithine [cytosol] + Putrescine [extracellular space] ⇌ Putrescine [cytosol] + Ornithine [extracellular space]
   Genes: WP_010795703.1

42. L-serine via sodium symport
   Sodium [extracellular space] + L-Serine [extracellular space] → Sodium [cytosol] + L-Serine [cytosol]
   Genes: WP_010795049.1

43. Spermidine transport out via proton antiport
   Spermidine [cytosol] + H+ [extracellular space] → H+ [cytosol] + Spermidine [extracellular space]
   Genes: WP_010796776.1

44. Succinate transport via proton symport (2 H)
   2 H+ [extracellular space] + Succinate [extracellular space] → 2 H+ [cytosol] + Succinate [cytosol]
   Genes: WP_010794754.1

45. L-threonine  via sodium symport
   Sodium [extracellular space] + L-Threonine [extracellular space] → Sodium [cytosol] + L-Threonine [cytosol]
   Genes: WP_010795049.1

46. Uracil transport via facilated diffusion
   Uracil [extracellular space] ⇌ Uracil [cytosol]
   Genes: WP_033352032.1

47. Urea transport via facilitate diffusion
   Urea [extracellular space] ⇌ Urea [cytosol]
   Genes: WP_010795092.1

48. Uridine transport in via proton symport
   H+ [extracellular space] + Uridine [extracellular space] → H+ [cytosol] + Uridine [cytosol]
   Genes: WP_010796838.1